# Aminobenzoate degradation - Marinithermus hydrothermalis
KEGG pathway mhd00627
Organism: Marinithermus hydrothermalis (Prokaryotes > Bacteria > Deinococcota > Marinithermus)
Genes are placed on KEGG's reference pathway by orthology. The organism may not use every step.
Class: Metabolism > Xenobiotics biodegradation and metabolism

Reactions:
* Benzoyl phosphate => Benzoate. Benzoyl phosphate + H2O <=> Benzoate + Orthophosphate (R01421, EC 3.6.1.7). Catalysed by acylphosphatase: Marky_1351.
* Phenol => 4-Hydroxybenzoate. 4-Hydroxybenzoate <=> Phenol + CO2 (R01238, EC 4.1.1.61). Catalysed by flavin prenyltransferase: Marky_0219.
* Crotonoyl-CoA => (S)-3-Hydroxybutanoyl-CoA. (S)-3-Hydroxybutanoyl-CoA <=> Crotonoyl-CoA + H2O (R03026, EC 4.2.1.17). Catalysed by enoyl-CoA hydratase: Marky_1278.
* Benzamide => Benzoate. Benzamide + H2O <=> Benzoate + Ammonia (R05590, EC 3.5.1.4). Catalysed by amidase: Marky_0240.
